# Bacteroides thetaiotaomicron FDAARGOS_935

Carbohydrate-active enzymes of this genome, by CAZy family (locus or protein name [GenBank protein]).
Taxonomy ID: 818
Lineage: cellular organisms; Bacteria; Pseudomonadati; FCB group; Bacteroidota/Chlorobiota group; Bacteroidota; Bacteroidia; Bacteroidales; Bacteroidaceae; Bacteroides
Glycoside Hydrolases (GH) in 281 proteins; GlycosylTransferases (GT) in 94 proteins; Polysaccharide Lyases (PL) in 25 proteins; Carbohydrate Esterases (CE) in 25 proteins; Carbohydrate-Binding Modules (CBM) in 37 proteins

GH2
  I6G92_08450 [QQA09898.1]
  I6G92_14040 [QQA06594.1]
  I6G92_19920 [QQA07682.1]
  I6G92_06115 [QQA09466.1]
  I6G92_19615 [QQA07625.1]
  I6G92_00920 [QQA08535.1]
  I6G92_02520 [QQA08828.1]
  I6G92_08490 [QQA09904.1]
  I6G92_02735 [QQA08867.1]
  I6G92_12700 [QQA06349.1]
  I6G92_15195 [QQA06808.1]
  I6G92_09225 [QQA10045.1]
  I6G92_23545 [QQA08356.1]
  I6G92_02035 [QQA08738.1]
  I6G92_17525 [QQA07238.1]
  I6G92_01155 [QQA08581.1]
  I6G92_17335 [QQA07202.1]
  I6G92_20990 [QQA07878.1]
  I6G92_01160 [QQA08582.1]
  I6G92_04235 [QQA09137.1]
  I6G92_20080 [QQA07709.1]
  I6G92_15210 [QQA06811.1]
  I6G92_20050 [QQA07705.1]
  I6G92_13995 [QQA06587.1]
  I6G92_14045 [QQA06595.1]
  I6G92_01930 [QQA08720.1]
GH2+CBM32
  I6G92_03315 [QQA08972.1]
  I6G92_05245 [QQA09314.1]
  I6G92_20865 [QQA07853.1]
GH3
  I6G92_01045 [QQA08559.1]
  I6G92_05210 [QQA09307.1]
  I6G92_03320 [QQA08973.1]
  I6G92_17180 [QQA10721.1]
  I6G92_04695 (BglX) [QQA09220.1]
  I6G92_08440 [QQA09896.1]
  I6G92_23280 (BglX) [QQA08305.1]
  I6G92_07585 [QQA09747.1]
  I6G92_02435 [QQA08813.1]
  I6G92_07935 (BglX) [QQA09810.1]
  I6G92_08430 [QQA09894.1]
GH13
  I6G92_17305 (PulA) [QQA07197.1]
  I6G92_22610 [QQA08180.1]
  I6G92_17300 [QQA07196.1]
  I6G92_13005 [QQA06405.1]
  I6G92_13020 [QQA06407.1]
  I6G92_09035 (PulA) [QQA10007.1]
GH13+CBM58+GH13
  I6G92_22640 [QQA08186.1]
GH16
  I6G92_03520 [QQA10601.1]
  I6G92_04485 [QQA09179.1]
  I6G92_04700 [QQA09221.1]
GH16+GH43
  I6G92_22710 [QQA08200.1]
GH18
  I6G92_18875 [QQA07487.1]
  I6G92_14310 [QQA06639.1]
  I6G92_17205 [QQA07179.1]
  I6G92_11085 [QQA10383.1]
  I6G92_09195 [QQA10039.1]
  I6G92_03515 [QQA09007.1]
  I6G92_02230 [QQA08775.1]
  I6G92_11090 [QQA10384.1]
  I6G92_14260 [QQA06630.1]
  I6G92_21165 [QQA07912.1]
  I6G92_14290 [QQA06635.1]
  I6G92_22350 [QQA08131.1]
GH20
  I6G92_19200 [QQA07546.1]
  I6G92_18935 [QQA07496.1]
  I6G92_21765 [QQA08022.1]
  I6G92_23135 [QQA08279.1]
  I6G92_11375 [QQA10438.1]
  I6G92_15200 [QQA06809.1]
  I6G92_17350 [QQA07205.1]
  I6G92_15205 [QQA06810.1]
  I6G92_07575 [QQA10632.1]
  I6G92_15220 [QQA06812.1]
  I6G92_09250 [QQA10049.1]
  I6G92_09220 [QQA10044.1]
  I6G92_07590 (fragment) [QQA09748.1]
  I6G92_05120 [QQA09291.1]
  I6G92_14325 [QQA06642.1]
GH23
  I6G92_18310 [QQA07383.1]
  I6G92_16605 [QQA10716.1]
GH23+CBM50
  I6G92_21105 [QQA07900.1]
GH24
  I6G92_03110 [QQA08934.1]
  I6G92_12800 [QQA06365.1]
GH25
  I6G92_16070 [QQA06967.1]
GH27
  I6G92_02160 [QQA08762.1]
GH27+CBM35
  I6G92_04330 [QQA09150.1]
  I6G92_20040 [QQA07704.1]
GH28
  I6G92_20100 [QQA07713.1]
  I6G92_14165 [QQA06616.1]
  I6G92_05535 [QQA09361.1]
  I6G92_20090 [QQA07711.1]
  I6G92_20620 [QQA07805.1]
  I6G92_20070 [QQA10748.1]
  I6G92_20060 [QQA07707.1]
  I6G92_07570 [QQA09745.1]
  I6G92_07580 [QQA09746.1]
  I6G92_19890 [QQA07676.1]
GH28+CBM6
  I6G92_16950 [QQA07135.1]
GH29
  I6G92_22125 [QQA08087.1]
  I6G92_02515 [QQA08827.1]
  I6G92_06110 [QQA09465.1]
  I6G92_21325 [QQA10757.1]
  I6G92_17185 [QQA07177.1]
  I6G92_09230 [QQA10649.1]
  I6G92_08110 [QQA09837.1]
  I6G92_22800 [QQA08217.1]
GH30
  I6G92_01055 [QQA08561.1]
  I6G92_02265 [QQA08782.1]
  I6G92_02355 [QQA08798.1]
GH31
  I6G92_02070 [QQA08744.1]
  I6G92_15920 [QQA06938.1]
  I6G92_02065 [QQA08743.1]
  I6G92_22830 [QQA08222.1]
  I6G92_01115 [QQA08573.1]
GH31+CBM32
  I6G92_01745 [QQA08685.1]
GH32
  I6G92_08540 [QQA09911.1]
  I6G92_08535 [QQA10646.1]
  I6G92_08505 [QQA09906.1]
  I6G92_02080 [QQA08746.1]
GH35
  I6G92_20025 [QQA07701.1]
GH35+CBM32
  I6G92_22850 [QQA08226.1]
  I6G92_16155 [QQA06984.1]
GH36
  I6G92_03330 [QQA08975.1]
  I6G92_22130 [QQA08088.1]
  I6G92_01845 [QQA08704.1]
  I6G92_01835 [QQA08702.1]
GH38
  I6G92_20875 [QQA07855.1]
GH38+CBM32
  I6G92_22240 [QQA08110.1]
GH43
  I6G92_02845 [QQA08888.1]
  I6G92_15825 [QQA06920.1]
  I6G92_22705 [QQA08199.1]
  I6G92_01960 [QQA08726.1]
  I6G92_02870 [QQA08893.1]
  I6G92_02590 [QQA08840.1]
  I6G92_14180 [QQA06619.1]
  I6G92_02025 [QQA08736.1]
  I6G92_07930 [QQA09809.1]
  I6G92_16270 [QQA07006.1]
  I6G92_02855 [QQA08890.1]
  I6G92_22755 [QQA08208.1]
  I6G92_15790 [QQA06914.1]
  I6G92_22845 [QQA08225.1]
  I6G92_06505 [QQA09541.1]
  I6G92_15780 [QQA10710.1]
  I6G92_16275 [QQA07007.1]
  I6G92_23535 [QQA08354.1]
  I6G92_00250 [QQA08411.1]
GH43+CBM91
  I6G92_03325 [QQA08974.1]
  I6G92_20760 [QQA07833.1]
  I6G92_02585 [QQA08839.1]
  I6G92_22810 [QQA08219.1]
  I6G92_19900 [QQA07678.1]
  I6G92_16870 [QQA07119.1]
GH43+CBM91+GH43
  I6G92_22840 [QQA08224.1]
GH43+CBMnc
  I6G92_22815 [QQA08220.1]
GH43+GH106
  I6G92_02785 [QQA08877.1]
GH43+GH42
  I6G92_20075 [QQA10749.1]
GH43+GH43
  I6G92_23530 [QQA08353.1]
GH51
  I6G92_22835 [QQA08223.1]
  I6G92_02015 [QQA08734.1]
  I6G92_15875 [QQA06929.1]
  I6G92_15785 [QQA06913.1]
GH57
  I6G92_19360 [QQA07577.1]
GH66
  I6G92_02060 [QQA08742.1]
GH73
  I6G92_20395 [QQA07764.1]
GH73+CBM50+CBM50
  I6G92_09725 [QQA10134.1]
GH76
  I6G92_01140 [QQA08578.1]
  I6G92_23650 [QQA08375.1]
  I6G92_23490 [QQA08345.1]
  I6G92_22200 [QQA08102.1]
  I6G92_22155 [QQA08093.1]
  I6G92_23505 [QQA08348.1]
  I6G92_07455 [QQA09722.1]
  I6G92_01110 [QQA08572.1]
GH78
  I6G92_04615 [QQA09205.1]
  I6G92_14085 [QQA06603.1]
  I6G92_20855 [QQA07851.1]
  I6G92_14170 [QQA06617.1]
  I6G92_04620 [QQA09206.1]
GH78+GH33
  I6G92_14145 [QQA06612.1]
GH84
  I6G92_18930 [QQA07495.1]
GH88
  I6G92_00880 [QQA08527.1]
  I6G92_16865 [QQA07118.1]
  I6G92_02780 [QQA08876.1]
  I6G92_17645 [QQA07259.1]
GH89
  I6G92_19095 [QQA07527.1]
  I6G92_15315 [QQA06827.1]
  I6G92_23175 [QQA08286.1]
GH92
  I6G92_23475 [QQA08342.1]
  I6G92_08485 [QQA10644.1]
  I6G92_20770 [QQA07835.1]
  I6G92_06075 [QQA09459.1]
  I6G92_20775 [QQA07836.1]
  I6G92_14230 [QQA06626.1]
  I6G92_21150 [QQA07909.1]
  I6G92_01145 [QQA08579.1]
  I6G92_23460 [QQA08339.1]
  I6G92_21290 [QQA07936.1]
  I6G92_06540 [QQA09548.1]
  I6G92_21295 [QQA07937.1]
  I6G92_01850 [QQA08705.1]
  I6G92_06510 [QQA09542.1]
  I6G92_21145 [QQA07908.1]
  I6G92_07905 [QQA09804.1]
  I6G92_21805 [QQA08030.1]
  I6G92_22245 [QQA08111.1]
  I6G92_21130 [QQA07905.1]
  I6G92_21280 [QQA07934.1]
  I6G92_20870 [QQA07854.1]
  I6G92_22190 [QQA08100.1]
GH95
  I6G92_01825 [QQA08700.1]
  I6G92_14130 [QQA10694.1]
  I6G92_17345 [QQA07204.1]
  I6G92_08445 [QQA09897.1]
  I6G92_17640 [QQA07258.1]
  I6G92_17610 [QQA07252.1]
GH97
  I6G92_01780 [QQA08692.1]
  I6G92_07940 [QQA09811.1]
  I6G92_22820 [QQA08221.1]
  I6G92_01150 [QQA08580.1]
  I6G92_12330 [QQA06282.1]
  I6G92_22805 [QQA08218.1]
  I6G92_22615 [QQA08181.1]
  I6G92_16930 [QQA07131.1]
  I6G92_17880 [QQA07305.1]
GH99
  I6G92_21785 [QQA08026.1]
GH105
  I6G92_22695 [QQA08197.1]
  I6G92_20695 [QQA07820.1]
  I6G92_19955 [QQA07689.1]
  I6G92_02740 [QQA08868.1]
  I6G92_14135 [QQA06610.1]
  I6G92_19945 [QQA07687.1]
GH105+PL33
  I6G92_02550 [QQA08833.1]
GH106
  I6G92_20105 [QQA07714.1]
  I6G92_14010 [QQA06590.1]
GH109
  I6G92_19560 [QQA07614.1]
  I6G92_19605 [QQA07623.1]
GH110
  I6G92_01795 [QQA10578.1]
  I6G92_19565 [QQA07615.1]
GH115
  I6G92_23540 [QQA08355.1]
  I6G92_02595 [QQA08841.1]
GH116
  I6G92_02805 [QQA08881.1]
GH123
  I6G92_03845 [QQA09065.1]
GH125
  I6G92_22205 [QQA08103.1]
  I6G92_23470 [QQA08341.1]
GH127
  I6G92_14095 [QQA06605.1]
  I6G92_22760 [QQA08209.1]
  I6G92_06580 [QQA09556.1]
GH130
  I6G92_22210 [QQA08104.1]
  I6G92_02345 [QQA08796.1]
  I6G92_14235 [QQA06627.1]
  I6G92_20765 [QQA07834.1]
GH133
  I6G92_19370 [QQA07579.1]
GH137+GH2+CBM57+CBM97
  I6G92_14060 [QQA06598.1]
GH138
  I6G92_14065 [QQA06599.1]
GH139
  I6G92_14000 [QQA06588.1]
GH140
  I6G92_14140 [QQA06611.1]
GH141
  I6G92_15925 [QQA06939.1]
  I6G92_14090 [QQA06604.1]
GH143+GH142
  I6G92_14175 [QQA06618.1]
GH144
  I6G92_23285 [QQA08306.1]
GH146
  I6G92_16905 [QQA07126.1]
  I6G92_15870 [QQA06928.1]
  I6G92_02790 [QQA08878.1]
GH154
  I6G92_02765 [QQA08873.1]
  I6G92_22745 [QQA10766.1]
  I6G92_02375 [QQA08802.1]
GH159
  I6G92_02840 [QQA08887.1]
GH163
  I6G92_14245 [QQA10698.1]
GH182
  I6G92_02850 [QQA08889.1]
GH195+GH43
  I6G92_08425 [QQA09893.1]
GT1
  I6G92_16420 [QQA07035.1]
GT2
  I6G92_23010 [QQA08256.1]
  I6G92_11900 (fragment) [QQA10537.1]
  I6G92_00755 [QQA08504.1]
  I6G92_16335 [QQA07018.1]
  I6G92_00760 [QQA08505.1]
  I6G92_10685 [QQA10311.1]
  I6G92_09120 [QQA10024.1]
  I6G92_00765 [QQA08506.1]
  I6G92_02930 [QQA08904.1]
  I6G92_17935 [QQA07315.1]
  I6G92_02960 [QQA08909.1]
  I6G92_22660 [QQA08190.1]
  I6G92_09110 [QQA10022.1]
  I6G92_08775 [QQA09957.1]
  I6G92_02600 [QQA08842.1]
  I6G92_02970 [QQA08911.1]
  I6G92_19460 [QQA07596.1]
  I6G92_15105 [QQA06790.1]
  I6G92_10695 [QQA10313.1]
  I6G92_00720 [QQA08499.1]
  I6G92_10700 [QQA10314.1]
  I6G92_14770 [QQA06728.1]
  I6G92_14680 [QQA06710.1]
  I6G92_14730 [QQA06720.1]
  I6G92_11915 [QQA10540.1]
  I6G92_00620 [QQA08480.1]
  I6G92_14760 [QQA06726.1]
  I6G92_07950 [QQA09813.1]
  I6G92_15135 [QQA06796.1]
  I6G92_06315 [QQA09504.1]
  I6G92_08785 [QQA09959.1]
  I6G92_03000 [QQA08916.1]
  I6G92_00785 [QQA08510.1]
  I6G92_11860 [QQA10529.1]
  I6G92_14685 [QQA06711.1]
  I6G92_09125 [QQA10025.1]
GT2+GTnc
  I6G92_00790 [QQA08511.1]
GT3
  I6G92_11040 [QQA10374.1]
GT4
  I6G92_00775 [QQA08508.1]
  I6G92_16380 (fragment) [QQA07027.1]
  I6G92_02645 [QQA08851.1]
  I6G92_11895 (fragment) [QQA10536.1]
  I6G92_02605 [QQA08843.1]
  I6G92_14755 [QQA06725.1]
  I6G92_06330 [QQA09507.1]
  I6G92_03020 [QQA08920.1]
  I6G92_15630 [QQA06887.1]
  I6G92_14750 [QQA06724.1]
  I6G92_15110 [QQA06791.1]
  I6G92_19365 [QQA07578.1]
  I6G92_03010 [QQA08918.1]
  I6G92_19455 [QQA10744.1]
  I6G92_00780 [QQA08509.1]
  I6G92_02655 [QQA08853.1]
  I6G92_00770 [QQA08507.1]
  I6G92_15650 [QQA06890.1]
  I6G92_19470 [QQA07598.1]
GT5
  I6G92_19350 (fragment) [QQA07575.1]
GT8
  I6G92_02975 [QQA08912.1]
GT9
  I6G92_00805 [QQA08514.1]
GT14
  I6G92_02985 [QQA08913.1]
  I6G92_02990 [QQA08914.1]
  I6G92_00730 [QQA08500.1]
GT19
  I6G92_21080 (LpxB) [QQA07895.1]
GT25
  I6G92_10680 [QQA10310.1]
  I6G92_09105 [QQA10021.1]
GT28
  I6G92_00340 (MurG) [QQA08428.1]
GT30
  I6G92_03865 [QQA09069.1]
GT32
  I6G92_22230 [QQA08108.1]
  I6G92_22235 [QQA08109.1]
  I6G92_02980 [QQA10594.1]
GT35
  I6G92_11045 [QQA10375.1]
GT51
  I6G92_14835 (MtgA) [QQA06740.1]
  I6G92_16785 (PbpC) [QQA07103.1]
  I6G92_04745 [QQA09230.1]
  I6G92_12630 [QQA06337.1]
GT101
  I6G92_14745 [QQA06723.1]
GT119
  I6G92_22030 (RodA) [QQA08068.1]
  I6G92_00335 [QQA08427.1]
GT121
  I6G92_23390 [QQA08327.1]
  I6G92_12225 [QQA06268.1]
GT122
  I6G92_08770 [QQA09956.1]
GT129
  I6G92_09115 [QQA10023.1]
  I6G92_10690 [QQA10312.1]
  I6G92_03005 [QQA08917.1]
GT133
  I6G92_15675 [QQA06895.1]
GTnc
  I6G92_15645 [QQA06889.1]
  I6G92_14725 [QQA06719.1]
  I6G92_15145 [QQA06798.1]
  I6G92_15640 [QQA06888.1]
  I6G92_10060 [QQA10197.1]
  I6G92_03015 [QQA08919.1]
PL1
  I6G92_13980 [QQA06585.1]
  I6G92_20660 [QQA07813.1]
  I6G92_20655 [QQA07812.1]
  I6G92_14190 [QQA06621.1]
  I6G92_20640 [QQA07809.1]
PL8
  I6G92_02545 [QQA10589.1]
  I6G92_17635 [QQA07257.1]
  I6G92_00870 [QQA08526.1]
  I6G92_01000 [QQA08550.1]
PL9
  I6G92_19975 [QQA07693.1]
  I6G92_19910 [QQA07680.1]
PL10
  I6G92_05815 (PelA) [QQA09409.1]
PL11
  I6G92_19950 [QQA07688.1]
  I6G92_20055 [QQA07706.1]
PL12
  I6G92_17650 [QQA07260.1]
  I6G92_17615 [QQA07253.1]
PL13
  I6G92_17515 [QQA07236.1]
PL15
  I6G92_17675 [QQA07265.1]
PL26
  I6G92_19965 [QQA07691.1]
PL27
  I6G92_16280 [QQA10714.1]
PL29
  I6G92_00980 [QQA08546.1]
PL33
  I6G92_18855 [QQA07483.1]
PL40
  I6G92_16955 [QQA07136.1]
PL42
  I6G92_22700 [QQA08198.1]
CE2
  I6G92_15355 [QQA06834.1]
CE4
  I6G92_01395 [QQA08625.1]
CE7
  I6G92_04610 [QQA09204.1]
CE8
  I6G92_20690 [QQA07819.1]
CE9
  I6G92_12290 (NagA) [QQA06275.1]
  I6G92_12295 (NagA) [QQA06276.1]
  I6G92_23185 (NagA) [QQA08288.1]
CE11
  I6G92_19800 [QQA07658.1]
CE12
  I6G92_20085 [QQA07710.1]
CE12+CE12
  I6G92_19960 [QQA07690.1]
CE12+CE8
  I6G92_20685 [QQA07818.1]
CE19
  I6G92_14160 [QQA06615.1]
CE20
  I6G92_01875 [QQA08710.1]
  I6G92_01740 [QQA08684.1]
  I6G92_15275 [QQA06821.1]
  I6G92_23140 [QQA08280.1]
  I6G92_01840 [QQA08703.1]
  I6G92_15215 [QQA10703.1]
  I6G92_14005 [QQA06589.1]
  I6G92_08435 [QQA09895.1]
  I6G92_15365 [QQA06836.1]
  I6G92_20780 [QQA07837.1]
CEnc
  I6G92_19925 [QQA07683.1]
  I6G92_23080 [QQA08270.1]
CBM20+CBM20+GH77
  I6G92_06340 [QQA09509.1]
CBM32
  I6G92_21040 [QQA07888.1]
  I6G92_13510 [QQA06495.1]
  I6G92_06100 [QQA10624.1]
CBM50
  I6G92_21460 [QQA07966.1]
  I6G92_13755 [QQA06541.1]
CBM50+CBM50+CBM50
  I6G92_11725 [QQA10504.1]
CBM51+GH27
  I6G92_23165 [QQA08284.1]
CBM62
  I6G92_12210 [QQA06265.1]
CBM93+GH33
  I6G92_15225 [QQA06813.1]
CBMnc
  I6G92_08455 [QQA10643.1]
  I6G92_02885 [QQA08896.1]
  I6G92_23415 [QQA08332.1]
  I6G92_19600 [QQA07622.1]